A KEGG organism pathway
Organism: Chromobacterium rhizoryzae (Prokaryotes > Bacteria > Betaproteobacteria > Chromobacterium)
Derived from the reference map by orthology, which does not show that the pathway is active here.

Genes:
  D1345_17525: RNA pyrophosphohydrolase [K08311; EC 3.6.1.-]
  D1345_14845: Rne/Rng family ribonuclease [K08300; EC 3.1.26.12]
  D1345_04845: phosphopyruvate hydratase [K01689; EC 4.2.1.11]
  pnp (D1345_06105): polyribonucleotide nucleotidyltransferase [K00962; EC 2.7.7.8]
  D1345_22360: RNA helicase [K11927; EC 5.6.2.7]
  D1345_14130: DEAD/DEAH box helicase [K11927; EC 5.6.2.7]
  D1345_18600: ATP-dependent helicase [K11927; EC 5.6.2.7]
  rnr (D1345_16120): ribonuclease R [K12573; EC 3.1.13.1]
  recQ (D1345_00635): DNA helicase RecQ [K03654; EC 5.6.2.4]
  D1345_06670: transcription termination factor Rho [K03628]
  dnaK (D1345_04625): molecular chaperone DnaK [K04043]
  groL (D1345_12385): chaperonin GroEL [K04077; EC 5.6.1.7]
  groL (D1345_19185): chaperonin GroEL [K04077; EC 5.6.1.7]
  D1345_16175: RNA chaperone Hfq [K03666]
  ppk1 (D1345_16675): polyphosphate kinase 1 [K00937; EC 2.7.4.1]
  ppk2 (D1345_06820): polyphosphate kinase 2 [K22468; EC 2.7.4.34]
  pcnB (D1345_06725): polynucleotide adenylyltransferase PcnB [K00970; EC 2.7.7.19]

The pathway described above: RNA degradation - Chromobacterium rhizoryzae
KEGG pathway crz03018
Class: Genetic Information Processing > Folding, sorting and degradation
